Bostr.19424s0211 targets
Boechera stricta, PlantRegMap

Method: promoter motif matches that lie in conserved elements or pass the FunTFBS conservation filter

Targets with a functional binding site (FunTFBS) (208):
Bostr.7128s0419, Bostr.26527s0386, Bostr.15654s0092, Bostr.25993s0582, Bostr.7903s0102, Bostr.26833s0633, Bostr.15774s0151, Bostr.10689s0064, Bostr.13158s0088, Bostr.25993s0364, Bostr.30275s0410, Bostr.19424s0645, Bostr.7867s0493, Bostr.0124s0052, Bostr.25993s0183, Bostr.3288s0068, Bostr.1040s0017, Bostr.2128s0099, Bostr.12659s0125, Bostr.7867s1334, Bostr.13671s0486, Bostr.7200s0048, Bostr.2570s0268, Bostr.29827s0034, Bostr.26959s0060,
Bostr.11793s0103, Bostr.30275s0340, Bostr.3148s0166, Bostr.25463s0166, Bostr.13671s0129, Bostr.2983s0185, Bostr.22252s0131, Bostr.26833s0153, Bostr.18473s0101, Bostr.5022s0036, Bostr.29223s0011, Bostr.13671s0376, Bostr.26527s0191, Bostr.30057s0045, Bostr.18473s0128, Bostr.3288s0069, Bostr.0568s0571, Bostr.12722s0011, Bostr.29827s0005, Bostr.15654s0011, Bostr.11793s0107, Bostr.26527s0324, Bostr.20055s0066, Bostr.19424s0953, Bostr.18473s0129,
Bostr.3288s0153, Bostr.2983s0119, Bostr.6864s0249, Bostr.14419s0070, Bostr.26833s0425, Bostr.26675s0352, Bostr.0556s0493, Bostr.20055s0016, Bostr.7128s0678, Bostr.19424s0408, Bostr.13671s0115, Bostr.27991s0160, Bostr.15697s0179, Bostr.20129s0154, Bostr.3359s0063, Bostr.22252s0088, Bostr.22252s0105, Bostr.20129s0182, Bostr.26326s0108, Bostr.3148s0083, Bostr.10273s0361, Bostr.29827s0175, Bostr.25993s0562, Bostr.10040s0249, Bostr.23794s0360,
Bostr.1460s0033, Bostr.26833s0775, Bostr.30275s0127, Bostr.7867s0281, Bostr.6864s0171, Bostr.7867s0453, Bostr.24513s0014, Bostr.7128s0477, Bostr.0568s0023, Bostr.7128s0498, Bostr.19424s0964, Bostr.7867s1538, Bostr.29827s0253, Bostr.26833s0335, Bostr.23794s0592, Bostr.19424s0436, Bostr.6864s0179, Bostr.15697s0230, Bostr.26675s0080, Bostr.2983s0142, Bostr.20903s0019, Bostr.22252s0302, Bostr.26959s0089, Bostr.7867s1273, Bostr.30275s0123,
Bostr.18473s0348, Bostr.2902s0257, Bostr.25993s0233, Bostr.5022s0057, Bostr.2392s0049, Bostr.24513s0153, Bostr.2570s0242, Bostr.23794s0531, Bostr.7867s1516, Bostr.25993s0296, Bostr.2902s0317, Bostr.7867s0290, Bostr.7128s0044, Bostr.18473s0270, Bostr.0568s0190, Bostr.0568s0274, Bostr.10273s0381, Bostr.3148s0129, Bostr.7305s0035, Bostr.21554s0005, Bostr.2128s0100, Bostr.20129s0396, Bostr.28625s0297, Bostr.7305s0036, Bostr.23794s0014,
Bostr.26833s0636, Bostr.7128s0396, Bostr.26326s0126, Bostr.7200s0045, Bostr.0568s0400, Bostr.10040s0250, Bostr.10689s0129, Bostr.0568s0511, Bostr.7128s0269, Bostr.25463s0345, Bostr.12659s0006, Bostr.7200s0046, Bostr.10058s0008, Bostr.18351s0303, Bostr.29223s0008, Bostr.20129s0541, Bostr.0556s0399, Bostr.19412s0005, Bostr.26527s0418, Bostr.25463s0033, Bostr.2902s0233, Bostr.21132s0009, Bostr.7867s0845, Bostr.22252s0024, Bostr.19424s0121,
Bostr.20129s0086, Bostr.20129s0252, Bostr.7867s1141, Bostr.7867s1540, Bostr.26833s0338, Bostr.7867s1539, Bostr.0697s0054, Bostr.23794s0053, Bostr.28625s0253, Bostr.10273s0314, Bostr.1460s0082, Bostr.30275s0191, Bostr.23794s0097, Bostr.25542s0149, Bostr.0556s0096, Bostr.13671s0433, Bostr.19424s0052, Bostr.6864s0133, Bostr.29827s0001, Bostr.18473s0012, Bostr.30275s0262, Bostr.13671s0434, Bostr.5763s0014, Bostr.5022s0020, Bostr.25219s0377,
Bostr.23794s0445, Bostr.19424s1155, Bostr.10199s0080, Bostr.0597s0184, Bostr.7867s0231, Bostr.18351s0331, Bostr.18473s0050, Bostr.0568s0343, Bostr.0568s0183, Bostr.13158s0128, Bostr.29505s0024, Bostr.15774s0292, Bostr.3359s0180, Bostr.0556s0089, Bostr.20129s0233, Bostr.19424s0957, Bostr.25993s0182, Bostr.26833s0051, Bostr.26833s0426, Bostr.26833s0650, Bostr.24513s0004, Bostr.13671s0075, Bostr.19424s0567, Bostr.5763s0013, Bostr.2392s0015,
Bostr.13158s0124, Bostr.0556s0523, Bostr.19424s0776, Bostr.24513s0217, Bostr.26527s0163, Bostr.0568s0015, Bostr.23794s0080, Bostr.29514s0039

Targets with a motif in a conserved element (780):
Bostr.22252s0081, Bostr.25219s0069, Bostr.27991s0047, Bostr.21942s0007, Bostr.7867s1440, Bostr.25463s0030, Bostr.2983s0193, Bostr.13671s0291, Bostr.22157s0130, Bostr.20129s0315, Bostr.0597s0146, Bostr.15697s0217, Bostr.13158s0073, Bostr.20055s0096, Bostr.13175s0054, Bostr.0697s0139, Bostr.3640s0004, Bostr.22252s0342, Bostr.22252s0040, Bostr.7867s0512, Bostr.25993s0318, Bostr.30275s0162, Bostr.3640s0070, Bostr.4824s0071, Bostr.7128s0648,
Bostr.26959s0027, Bostr.25993s0245, Bostr.20129s0137, Bostr.27991s0020, Bostr.26833s0933, Bostr.24513s0214, Bostr.26833s0089, Bostr.20505s0080, Bostr.7128s0610, Bostr.23794s0519, Bostr.13275s0001, Bostr.23794s0455, Bostr.18473s0165, Bostr.7867s0842, Bostr.23794s0598, Bostr.30275s0356, Bostr.25219s0544, Bostr.7305s0087, Bostr.0697s0010, Bostr.4825s0020, Bostr.28625s0182, Bostr.26527s0052, Bostr.6864s0169, Bostr.10273s0056, Bostr.26527s0333,
Bostr.23794s0745, Bostr.7903s0029, Bostr.26833s0430, Bostr.29827s0259, Bostr.19424s0111, Bostr.19424s0743, Bostr.25494s0045, Bostr.15774s0039, Bostr.0556s0610, Bostr.18351s0228, Bostr.0124s0084, Bostr.26527s0471, Bostr.23794s0157, Bostr.7867s1284, Bostr.13208s0019, Bostr.23794s0711, Bostr.15774s0254, Bostr.24513s0180, Bostr.23794s0856, Bostr.6864s0031, Bostr.7867s1617, Bostr.28625s0290, Bostr.10273s0333, Bostr.5022s0044, Bostr.21942s0014,
Bostr.26527s0290, Bostr.24513s0047, Bostr.26959s0049, Bostr.7128s0484, Bostr.0597s0117, Bostr.26527s0206, Bostr.25542s0211, Bostr.27895s0043, Bostr.25993s0076, Bostr.26675s0351, Bostr.10273s0464, Bostr.25993s0608, Bostr.14419s0062, Bostr.18351s0254, Bostr.25993s0337, Bostr.20903s0062, Bostr.7128s0100, Bostr.26527s0441, Bostr.10273s0224, Bostr.15774s0114, Bostr.0568s0292, Bostr.25993s0578, Bostr.12302s0043, Bostr.6864s0108, Bostr.18473s0306,
Bostr.24513s0223, Bostr.30275s0226, Bostr.29827s0054, Bostr.2570s0261, Bostr.23794s0141, Bostr.0556s0507, Bostr.10180s0005, Bostr.26833s0753, Bostr.20129s0495, Bostr.2902s0028, Bostr.23794s0710, Bostr.10089s0017, Bostr.29223s0113, Bostr.15774s0107, Bostr.26675s0330, Bostr.10689s0022, Bostr.10040s0104, Bostr.13671s0159, Bostr.26675s0089, Bostr.20129s0160, Bostr.0697s0071, Bostr.24513s0199, Bostr.18473s0136, Bostr.0568s0171, Bostr.5022s0034,
Bostr.7867s1542, Bostr.13208s0047, Bostr.25219s0223, Bostr.0568s0464, Bostr.2570s0189, Bostr.2570s0095, Bostr.25219s0511, Bostr.29246s0023, Bostr.12659s0190, Bostr.20505s0010, Bostr.23794s0357, Bostr.19424s0349, Bostr.27991s0019, Bostr.28625s0042, Bostr.30275s0371, Bostr.4824s0062, Bostr.20055s0075, Bostr.23794s0165, Bostr.5325s0096, Bostr.26675s0131, Bostr.19424s1008, Bostr.10273s0416, Bostr.0568s0254, Bostr.15697s0218, Bostr.9638s0084,
Bostr.25993s0583, Bostr.19424s0636, Bostr.23794s0387, Bostr.25219s0303, Bostr.26833s0464, Bostr.19424s0989, Bostr.23794s0762, Bostr.19424s0083, Bostr.24513s0059, Bostr.2021s0102, Bostr.3148s0168, Bostr.7867s0506, Bostr.25219s0336, Bostr.23794s0486, Bostr.0568s0166, Bostr.5022s0108, Bostr.25219s0349, Bostr.28625s0249, Bostr.0568s0463, Bostr.7867s1423, Bostr.7128s0530, Bostr.12659s0373, Bostr.23794s0803, Bostr.3148s0141, Bostr.23794s0781,
Bostr.13129s0410, Bostr.10199s0040, Bostr.0556s0307, Bostr.20903s0005, Bostr.2902s0007, Bostr.10273s0462, Bostr.19424s0902, Bostr.5022s0092, Bostr.28243s0060, Bostr.14881s0011, Bostr.12722s0008, Bostr.25993s0306, Bostr.26833s0498, Bostr.19424s0906, Bostr.7867s0995, Bostr.0556s0585, Bostr.7128s0288, Bostr.12659s0374, Bostr.7305s0049, Bostr.6864s0200, Bostr.26833s0143, Bostr.24513s0143, Bostr.26675s0387, Bostr.7867s1336, Bostr.26833s0353,
Bostr.11568s0026, Bostr.7128s0228, Bostr.27991s0108, Bostr.13129s0317, Bostr.0568s0541, Bostr.5763s0031, Bostr.7867s1427, Bostr.24399s0003, Bostr.18351s0185, Bostr.7867s1097, Bostr.14419s0061, Bostr.0556s0468, Bostr.6864s0006, Bostr.26675s0031, Bostr.25993s0360, Bostr.5022s0030, Bostr.25219s0413, Bostr.29827s0277, Bostr.14547s0016, Bostr.2902s0364, Bostr.27991s0036, Bostr.19424s0346, Bostr.13129s0148, Bostr.7365s0029, Bostr.6864s0158,
Bostr.7867s1225, Bostr.7903s0131, Bostr.26675s0415, Bostr.5022s0058, Bostr.25219s0555, Bostr.26833s0388, Bostr.22252s0278, Bostr.30057s0085, Bostr.3359s0034, Bostr.2983s0208, Bostr.26959s0336, Bostr.25219s0122, Bostr.22252s0321, Bostr.15697s0092, Bostr.7867s1180, Bostr.25993s0230, Bostr.23794s0623, Bostr.26833s0105, Bostr.19424s0445, Bostr.7867s0642, Bostr.25219s0293, Bostr.10040s0299, Bostr.7867s1000, Bostr.10040s0213, Bostr.15697s0391,
Bostr.7867s1527, Bostr.0556s0185, Bostr.29223s0145, Bostr.5022s0099, Bostr.26833s0406, Bostr.29344s0006, Bostr.5022s0053, Bostr.10689s0125, Bostr.7128s0021, Bostr.18351s0246, Bostr.19427s0023, Bostr.13175s0029, Bostr.6864s0229, Bostr.20129s0296, Bostr.0697s0120, Bostr.13129s0007, Bostr.25219s0275, Bostr.25375s0012, Bostr.12302s0098, Bostr.25219s0488, Bostr.7867s1469, Bostr.3640s0010, Bostr.2983s0030, Bostr.0124s0059, Bostr.7867s0337,
Bostr.7903s0056, Bostr.7128s0129, Bostr.25219s0276, Bostr.12659s0152, Bostr.7867s1466, Bostr.25219s0545, Bostr.6758s0024, Bostr.0597s0111, Bostr.0597s0164, Bostr.6864s0270, Bostr.0124s0048, Bostr.10040s0241, Bostr.10689s0042, Bostr.7867s1439, Bostr.19424s0538, Bostr.0556s0227, Bostr.13671s0192, Bostr.10058s0037, Bostr.7867s0926, Bostr.26675s0379, Bostr.22252s0233, Bostr.0556s0320, Bostr.7867s1196, Bostr.7867s0892, Bostr.10273s0300,
Bostr.6251s0003, Bostr.25463s0247, Bostr.22157s0102, Bostr.20129s0149, Bostr.7867s0336, Bostr.25993s0097, Bostr.18351s0333, Bostr.13129s0120, Bostr.22252s0348, Bostr.5022s0098, Bostr.22252s0284, Bostr.29827s0245, Bostr.25993s0327, Bostr.2128s0004, Bostr.4824s0045, Bostr.20129s0214, Bostr.19046s0059, Bostr.24513s0112, Bostr.24399s0034, Bostr.3288s0136, Bostr.7867s0988, Bostr.6251s0144, Bostr.23794s0436, Bostr.26833s0144, Bostr.10040s0160,
Bostr.13129s0360, Bostr.0568s0460, Bostr.22252s0189, Bostr.2128s0076, Bostr.10040s0155, Bostr.26326s0068, Bostr.13129s0301, Bostr.5022s0107, Bostr.0124s0181, Bostr.9345s0009, Bostr.22252s0146, Bostr.0568s0107, Bostr.29223s0136, Bostr.2618s0038, Bostr.28794s0002, Bostr.26833s0142, Bostr.5763s0019, Bostr.1040s0058, Bostr.12302s0136, Bostr.26675s0402, Bostr.25993s0095, Bostr.23794s0024, Bostr.12659s0094, Bostr.2902s0384, Bostr.26527s0207,
Bostr.30275s0355, Bostr.7128s0499, Bostr.12659s0284, Bostr.29044s0101, Bostr.0597s0199, Bostr.26833s0607, Bostr.25463s0243, Bostr.13129s0448, Bostr.3288s0094, Bostr.8819s0083, Bostr.17016s0010, Bostr.23794s0597, Bostr.7200s0081, Bostr.26527s0243, Bostr.5763s0054, Bostr.19424s0218, Bostr.2902s0107, Bostr.13158s0155, Bostr.9345s0015, Bostr.7867s0004, Bostr.8705s0001, Bostr.25570s0010, Bostr.0568s0144, Bostr.10199s0085, Bostr.20129s0068,
Bostr.23794s0855, Bostr.26527s0345, Bostr.2902s0313, Bostr.20129s0459, Bostr.26833s0361, Bostr.7867s0010, Bostr.29827s0058, Bostr.15774s0078, Bostr.7867s0451, Bostr.26527s0068, Bostr.13671s0299, Bostr.26959s0399, Bostr.10273s0017, Bostr.13175s0095, Bostr.5325s0034, Bostr.2618s0040, Bostr.25542s0160, Bostr.7867s0763, Bostr.18473s0195, Bostr.9345s0049, Bostr.6864s0161, Bostr.10040s0013, Bostr.2618s0006, Bostr.3279s0007, Bostr.7903s0035,
Bostr.26833s0577, Bostr.25219s0123, Bostr.2021s0118, Bostr.10199s0151, Bostr.29827s0176, Bostr.26959s0016, Bostr.10689s0078, Bostr.20505s0042, Bostr.25219s0025, Bostr.20129s0536, Bostr.13671s0321, Bostr.6251s0062, Bostr.2983s0154, Bostr.0556s0478, Bostr.23794s0311, Bostr.25219s0129, Bostr.25463s0283, Bostr.12302s0004, Bostr.3148s0213, Bostr.4825s0019, Bostr.7867s0516, Bostr.7867s1421, Bostr.19424s0891, Bostr.6251s0081, Bostr.23794s0601,
Bostr.19424s0428, Bostr.29223s0138, Bostr.2647s0002, Bostr.2902s0043, Bostr.6864s0275, Bostr.26675s0132, Bostr.29044s0062, Bostr.13129s0008, Bostr.26833s0231, Bostr.13129s0293, Bostr.13129s0319, Bostr.5325s0134, Bostr.0597s0043, Bostr.7305s0021, Bostr.30275s0245, Bostr.7128s0024, Bostr.9345s0010, Bostr.20055s0103, Bostr.3640s0026, Bostr.30275s0375, Bostr.7128s0025, Bostr.26326s0073, Bostr.2128s0107, Bostr.10273s0046, Bostr.7867s0489,
Bostr.19424s0907, Bostr.15697s0160, Bostr.15774s0106, Bostr.13129s0009, Bostr.25993s0538, Bostr.19424s1141, Bostr.23794s0099, Bostr.26833s0713, Bostr.21554s0012, Bostr.23794s0194, Bostr.3640s0055, Bostr.7128s0162, Bostr.7867s0183, Bostr.2902s0023, Bostr.6251s0002, Bostr.29827s0274, Bostr.6251s0075, Bostr.25542s0161, Bostr.5325s0145, Bostr.19424s1102, Bostr.0568s0141, Bostr.23794s0184, Bostr.11568s0049, Bostr.25219s0006, Bostr.12659s0010,
Bostr.24399s0017, Bostr.13404s0056, Bostr.22252s0137, Bostr.3640s0054, Bostr.26527s0332, Bostr.13129s0016, Bostr.7867s0517, Bostr.0556s0514, Bostr.11793s0043, Bostr.3359s0046, Bostr.7867s1146, Bostr.13208s0046, Bostr.18351s0332, Bostr.26833s0942, Bostr.2570s0069, Bostr.22157s0088, Bostr.22252s0080, Bostr.0697s0023, Bostr.29268s0001, Bostr.0556s0331, Bostr.24513s0184, Bostr.22252s0282, Bostr.6251s0132, Bostr.0568s0459, Bostr.3751s0003,
Bostr.7199s0005, Bostr.23794s0187, Bostr.7867s0667, Bostr.7128s0661, Bostr.19424s0363, Bostr.19424s0417, Bostr.13158s0240, Bostr.22157s0068, Bostr.5763s0068, Bostr.28625s0062, Bostr.13129s0238, Bostr.23794s0767, Bostr.0568s0514, Bostr.3148s0264, Bostr.29827s0244, Bostr.19424s0224, Bostr.20903s0103, Bostr.15654s0070, Bostr.25993s0269, Bostr.25219s0011, Bostr.28625s0180, Bostr.13083s0023, Bostr.11793s0032, Bostr.6864s0079, Bostr.13208s0045,
Bostr.23794s0746, Bostr.12302s0037, Bostr.19424s0670, Bostr.23794s0321, Bostr.7867s0741, Bostr.18473s0373, Bostr.3640s0166, Bostr.20129s0534, Bostr.7128s0130, Bostr.10040s0212, Bostr.27895s0134, Bostr.19424s0939, Bostr.7200s0097, Bostr.29223s0110, Bostr.22252s0259, Bostr.30275s0423, Bostr.15774s0156, Bostr.12659s0062, Bostr.20129s0117, Bostr.7867s1237, Bostr.26675s0315, Bostr.26959s0371, Bostr.10040s0179, Bostr.7128s0017, Bostr.25219s0040,
Bostr.25542s0007, Bostr.13129s0269, Bostr.25219s0337, Bostr.6758s0075, Bostr.26833s0429, Bostr.0568s0526, Bostr.25993s0275, Bostr.26675s0066, Bostr.0556s0314, Bostr.15774s0293, Bostr.26959s0211, Bostr.25993s0210, Bostr.7867s0478, Bostr.25219s0016, Bostr.20129s0007, Bostr.28625s0075, Bostr.26833s0697, Bostr.23794s0206, Bostr.25993s0299, Bostr.3751s0037, Bostr.23794s0784, Bostr.19424s0626, Bostr.10089s0033, Bostr.23794s0733, Bostr.26527s0442,
Bostr.6758s0034, Bostr.3359s0133, Bostr.23794s0502, Bostr.26675s0337, Bostr.23794s0218, Bostr.2902s0167, Bostr.29223s0101, Bostr.25219s0510, Bostr.2902s0218, Bostr.26833s0428, Bostr.26326s0005, Bostr.0568s0001, Bostr.19424s0454, Bostr.0556s0502, Bostr.20903s0140, Bostr.22157s0177, Bostr.28625s0173, Bostr.30275s0026, Bostr.25463s0161, Bostr.3640s0071, Bostr.6864s0124, Bostr.18473s0226, Bostr.23794s0554, Bostr.7903s0021, Bostr.27991s0040,
Bostr.7128s0540, Bostr.0697s0069, Bostr.30275s0485, Bostr.19424s0223, Bostr.26959s0335, Bostr.23794s0780, Bostr.20505s0175, Bostr.5325s0078, Bostr.20129s0460, Bostr.26833s0684, Bostr.18351s0444, Bostr.28625s0299, Bostr.13671s0071, Bostr.25219s0292, Bostr.1460s0032, Bostr.26675s0281, Bostr.9638s0018, Bostr.13671s0278, Bostr.18473s0104, Bostr.5022s0117, Bostr.2902s0026, Bostr.20129s0152, Bostr.26675s0368, Bostr.7128s0203, Bostr.5325s0006,
Bostr.29827s0075, Bostr.5763s0080, Bostr.26326s0081, Bostr.26675s0422, Bostr.30275s0246, Bostr.9345s0046, Bostr.30275s0349, Bostr.26833s0109, Bostr.19046s0049, Bostr.0556s0066, Bostr.10273s0008, Bostr.12659s0118, Bostr.2128s0127, Bostr.7867s0836, Bostr.20903s0166, Bostr.23794s0202, Bostr.30057s0050, Bostr.10273s0173, Bostr.25570s0024, Bostr.7867s1370, Bostr.25993s0388, Bostr.10273s0235, Bostr.26833s0046, Bostr.25993s0584, Bostr.26675s0444,
Bostr.13671s0446, Bostr.26833s0793, Bostr.14419s0021, Bostr.6864s0245, Bostr.25219s0306, Bostr.3359s0134, Bostr.3640s0064, Bostr.25993s0243, Bostr.7128s0485, Bostr.23794s0809, Bostr.25219s0037, Bostr.13129s0419, Bostr.26833s0660, Bostr.2983s0088, Bostr.13129s0265, Bostr.29827s0268, Bostr.0899s0002, Bostr.18473s0051, Bostr.13175s0035, Bostr.25219s0226, Bostr.7867s0835, Bostr.11568s0025, Bostr.13671s0347, Bostr.20129s0341, Bostr.18351s0430,
Bostr.25993s0395, Bostr.22252s0279, Bostr.2570s0099, Bostr.15774s0209, Bostr.26326s0074, Bostr.26833s0399, Bostr.13083s0047, Bostr.25993s0506, Bostr.15774s0091, Bostr.25570s0009, Bostr.0556s0324, Bostr.30275s0091, Bostr.25463s0057, Bostr.26833s0228, Bostr.25993s0181, Bostr.22157s0027, Bostr.15697s0366, Bostr.26675s0416, Bostr.15774s0093, Bostr.19424s1120, Bostr.28625s0031, Bostr.10199s0118, Bostr.23794s0787, Bostr.29827s0149, Bostr.20505s0062,
Bostr.28625s0159, Bostr.3148s0057, Bostr.18473s0357, Bostr.28625s0216, Bostr.15774s0253, Bostr.6864s0103, Bostr.3359s0027, Bostr.2128s0123, Bostr.0568s0229, Bostr.12302s0039, Bostr.2902s0104, Bostr.2983s0100, Bostr.7200s0082, Bostr.20903s0194, Bostr.28625s0217, Bostr.3053s0018, Bostr.7867s1076, Bostr.25219s0224, Bostr.7867s0472, Bostr.0597s0014, Bostr.7867s0421, Bostr.9345s0057, Bostr.26833s0557, Bostr.23794s0163, Bostr.29344s0001,
Bostr.20903s0041, Bostr.2199s0002, Bostr.2128s0120, Bostr.15697s0361, Bostr.19424s0379, Bostr.3288s0034, Bostr.19424s0475, Bostr.10058s0022, Bostr.23794s0203, Bostr.23794s0724, Bostr.29223s0161, Bostr.30275s0276, Bostr.5325s0028, Bostr.7200s0063, Bostr.23794s0857, Bostr.10040s0012, Bostr.26833s0174, Bostr.0697s0081, Bostr.0556s0101, Bostr.25219s0509, Bostr.7867s0715, Bostr.3640s0003, Bostr.25463s0271, Bostr.7867s0030, Bostr.25463s0244,
Bostr.7867s1468, Bostr.24561s0001, Bostr.20055s0040, Bostr.30275s0299, Bostr.1460s0101, Bostr.6251s0051, Bostr.7128s0585, Bostr.7867s1152, Bostr.7867s0253, Bostr.30057s0006, Bostr.18351s0135, Bostr.12302s0102, Bostr.26833s0427, Bostr.10273s0413, Bostr.24513s0190, Bostr.20903s0070, Bostr.18351s0276, Bostr.7128s0696, Bostr.1460s0031, Bostr.13208s0039, Bostr.15697s0296, Bostr.2570s0213, Bostr.18351s0429, Bostr.3148s0267, Bostr.18351s0282,
Bostr.26527s0098, Bostr.13129s0214, Bostr.19046s0068, Bostr.20903s0104, Bostr.2983s0209
